MapMan bin: Phytohormone action > abscisic acid > perception and signalling > signal transducer (AIP2)
Species: Trochodendron aralioides
Database: MapMan bin assignment (PLAZA 5.0)
Identifier: 11.1.2.2
Parent bin: Phytohormone action > abscisic acid > perception and signalling

Genes assigned to this bin (1):
- TAR624G0119
